7-cyano-7-deazaguanine biosynthesis in Antarctobacter albus

Class: Purine metabolism. Proteins placed by automatic annotation (unreviewed entries).

Member: 6-carboxytetrahydropterin synthase (EC 4.1.2.50). Genes: queD (OA50_05762, A0A0B3RZK1)
  7,8-dihydroneopterin 3'-triphosphate + H2O = 6-carboxy-5,6,7,8-tetrahydropterin + triphosphate + acetaldehyde + 2 H(+) [RHEA:27966]
Member: 7-carboxy-7-deazaguanine synthase (EC 4.3.99.3). Genes: queE (OA50_05761, A0A0B3REM3)
  6-carboxy-5,6,7,8-tetrahydropterin + H(+) = 7-carboxy-7-carbaguanine + NH4(+) [RHEA:27974]
Member: 7-cyano-7-deazaguanine synthase (EC 6.3.4.20). Genes: queC (OA50_05763, A0A0B3RPF5)
  7-carboxy-7-carbaguanine + NH4(+) + 2 ATP = 7-cyano-7-carbaguanine + 2 AMP + 2 diphosphate + 2 H(+) [RHEA:27982]
